# Inositol phosphate metabolism - Streptomyces bingchenggensis
KEGG pathway sbh00562
Organism: Streptomyces bingchenggensis (Prokaryotes > Bacteria > Actinomycetota > Streptomyces)
The steps and any description are KEGG's general ones. This genome's genes are matched to them by orthology.
Class: Metabolism > Carbohydrate metabolism

[Reactions]
* 1D-myo-Inositol 3-phosphate => myo-Inositol. 1D-myo-Inositol 3-phosphate + H2O <=> myo-Inositol + Orthophosphate (R01187, EC 3.1.3.25). Catalysed by myo-inositol-1(or 4)-monophosphatase: suhB (SBI_03270), SBI_05756.
* 1-Phosphatidyl-D-myo-inositol => Inositol 1-phosphate. 1-Phosphatidyl-D-myo-inositol + H2O <=> Inositol 1-phosphate + 1,2-Diacyl-sn-glycerol (R03332, EC 3.1.4.3, 4.6.1.13). Catalysed by phospholipase C: SBI_08798; 1-phosphatidylinositol phosphodiesterase: SBI_02964.
* Inositol 1-phosphate => myo-Inositol. Inositol 1-phosphate + H2O <=> myo-Inositol + Orthophosphate (R01185, EC 3.1.3.25). Catalysed by myo-inositol-1(or 4)-monophosphatase: suhB, SBI_05756.
* myo-Inositol <=> 2,4,6/3,5-Pentahydroxycyclohexanone. myo-Inositol + NAD+ <=> 2,4,6/3,5-Pentahydroxycyclohexanone + NADH + H+ (R01183, EC 1.1.1.18). Catalysed by myo-inositol 2-dehydrogenase / D-chiro-inositol 1-dehydrogenase: SBI_00800, SBI_00803, SBI_07015, SBI_09209.
* 2,4,6/3,5-Pentahydroxycyclohexanone <=> 3D-3,5/4-Trihydroxycyclohexane-1,2-dione. 2,4,6/3,5-Pentahydroxycyclohexanone <=> 3D-3,5/4-Trihydroxycyclohexane-1,2-dione + H2O (R02782, EC 4.2.1.44). Catalysed by inosose dehydratase: SBI_00798, SBI_07016, SBI_09711.
* 3D-3,5/4-Trihydroxycyclohexane-1,2-dione => 5-Deoxy-D-glucuronate. 3D-3,5/4-Trihydroxycyclohexane-1,2-dione + H2O <=> 5-Deoxy-D-glucuronate (R08603, EC 3.7.1.22). Catalysed by 3D-(3,5/4)-trihydroxycyclohexane-1,2-dione acylhydrolase (decyclizing): SBI_00796, SBI_07023.
* 5-Deoxy-D-glucuronate <=> 2-Deoxy-5-keto-D-gluconic acid (R08503, EC 5.3.1.30). Catalysed by 5-deoxy-glucuronate isomerase: SBI_07022.
* 2-Deoxy-5-keto-D-gluconic acid => 2-Deoxy-5-keto-D-gluconic acid 6-phosphate. 2-Deoxy-5-keto-D-gluconic acid + ATP <=> 2-Deoxy-5-keto-D-gluconic acid 6-phosphate + ADP (R05661, EC 2.7.1.92). Catalysed by 5-dehydro-2-deoxygluconokinase: SBI_00794, SBI_07020.
* 3-Oxopropanoate => Acetyl-CoA. 3-Oxopropanoate + CoA + NAD+ <=> Acetyl-CoA + CO2 + NADH + H+ (R00705, EC 1.2.1.18, 1.2.1.27). Catalysed by malonate-semialdehyde dehydrogenase (acetylating) / methylmalonate-semialdehyde dehydrogenase: SBI_00592, SBI_00797, SBI_07024.
* 3-Oxopropanoate => Acetyl-CoA. 3-Oxopropanoate + CoA + NADP+ <=> Acetyl-CoA + CO2 + NADPH + H+ (R00706, EC 1.2.1.18). Catalysed by malonate-semialdehyde dehydrogenase (acetylating) / methylmalonate-semialdehyde dehydrogenase: SBI_00592, SBI_00797, SBI_07024.
* Glycerone phosphate => D-Glyceraldehyde 3-phosphate. D-Glyceraldehyde 3-phosphate <=> Glycerone phosphate (R01015, EC 5.3.1.1). Catalysed by triosephosphate isomerase (TIM): SBI_04328, tpiA (SBI_08031).
* 1D-myo-Inositol 3-phosphate => 1-Phosphatidyl-1D-myo-inositol 3-phosphate. 1D-myo-Inositol 3-phosphate + CDP-diacylglycerol <=> 1-Phosphatidyl-1D-myo-inositol 3-phosphate + CMP (R13328, EC 2.7.8.-). Catalysed by phosphatidylinositol phosphate synthase: SBI_02405.
* myo-Inositol 4-phosphate => myo-Inositol. myo-Inositol 4-phosphate + H2O <=> myo-Inositol + Orthophosphate (R01186, EC 3.1.3.25). Catalysed by myo-inositol-1(or 4)-monophosphatase: suhB, SBI_05756.
* D-Glucose 6-phosphate <=> 1D-myo-Inositol 3-phosphate (R07324, EC 5.5.1.4). Catalysed by myo-inositol-1-phosphate synthase: SBI_02998, SBI_05364.
* 1D-chiro-Inositol <=> 1-Keto-D-chiro-inositol. 1D-chiro-Inositol + NAD+ <=> 1-Keto-D-chiro-inositol + NADH + H+ (R09951, EC 1.1.1.369). Catalysed by myo-inositol 2-dehydrogenase / D-chiro-inositol 1-dehydrogenase: SBI_00800, SBI_00803, SBI_07015, SBI_09209.

[Compounds on the reference map, across all species]
Acetyl-CoA; D-Glucose 6-phosphate; Glycerone phosphate; D-Glyceraldehyde 3-phosphate; myo-Inositol; D-Glucuronate; 3-Oxopropanoate; D-Tagaturonate; 1,2-Diacyl-sn-glycerol; 2,4,6/3,5-Pentahydroxycyclohexanone; Inositol 1-phosphate; 1-Phosphatidyl-D-myo-inositol; Phytic acid; 1D-myo-Inositol 1,4-bisphosphate; 1D-myo-Inositol 1,3,4-trisphosphate; D-myo-Inositol 1,4,5-trisphosphate; 1D-myo-Inositol 1,3,4,5-tetrakisphosphate; 1-Phosphatidyl-1D-myo-inositol 4-phosphate; 1D-myo-Inositol 1,3,4,5,6-pentakisphosphate; myo-Inositol 4-phosphate; D-Bornesitol; L-Bornesitol; 1D-myo-Inositol 3-phosphate; D-myo-Inositol 1,3-bisphosphate; D-myo-Inositol 3,4-bisphosphate; 3D-3,5/4-Trihydroxycyclohexane-1,2-dione; 1D-myo-Inositol 1,3,4,6-tetrakisphosphate; 1D-myo-Inositol 3,4,5,6-tetrakisphosphate; 1-Phosphatidyl-1D-myo-inositol 3-phosphate; D-myo-Inositol 1,2,4,5,6-pentakisphosphate; Inositol 1,2,3,5,6-pentakisphosphate; 1-Phosphatidyl-D-myo-inositol 4,5-bisphosphate; Phosphatidylinositol-3,4,5-trisphosphate; scyllo-Inositol; 2-Deoxy-5-keto-D-gluconic acid; 2-Deoxy-5-keto-D-gluconic acid 6-phosphate; 1-Diphosinositol pentakisphosphate; 5-PP-InsP5; 1-Phosphatidyl-1D-myo-inositol 3,4-bisphosphate; 1D-myo-Inositol 1,4,5,6-tetrakisphosphate; 1-Phosphatidyl-1D-myo-inositol 3,5-bisphosphate; 1-Phosphatidyl-1D-myo-inositol 5-phosphate; 5-Deoxy-D-glucuronate; CDP-1L-myo-inositol; Bis(1L-myo-inositol)-3,1'-phosphate 1-phosphate; 1D-chiro-Inositol; 1-Keto-D-chiro-inositol; 1D-myo-Inositol 1,5-bis(diphosphate) 2,3,4,6-tetrakisphosphate; 3-Dehydro-scyllo-inosose; 5-Dehydro-L-gluconate

[Related pathways]
* Glycolysis / Gluconeogenesis; Citrate cycle (TCA cycle); Pentose and glucuronate interconversions; Glycerophospholipid metabolism
